# Inositol phosphate metabolism - Corynebacterium uterequi
KEGG pathway cut00562
Organism: Corynebacterium uterequi (Prokaryotes > Bacteria > Actinomycetota > Corynebacterium)
Projected from a reference pathway through KEGG orthologs, so not all of it need apply to this organism.
Class: Metabolism > Carbohydrate metabolism

Reactions:
1D-myo-Inositol 3-phosphate => myo-Inositol. 1D-myo-Inositol 3-phosphate + H2O <=> myo-Inositol + Orthophosphate (R01187, EC 3.1.3.25). Catalysed by myo-inositol-1(or 4)-monophosphatase: suhB (CUTER_06370), CUTER_07135.
Inositol 1-phosphate => myo-Inositol. Inositol 1-phosphate + H2O <=> myo-Inositol + Orthophosphate (R01185, EC 3.1.3.25). Catalysed by myo-inositol-1(or 4)-monophosphatase: suhB, CUTER_07135.
Glycerone phosphate => D-Glyceraldehyde 3-phosphate. D-Glyceraldehyde 3-phosphate <=> Glycerone phosphate (R01015, EC 5.3.1.1). Catalysed by triosephosphate isomerase (TIM): tpiA (CUTER_05830).
1D-myo-Inositol 3-phosphate => 1-Phosphatidyl-1D-myo-inositol 3-phosphate. 1D-myo-Inositol 3-phosphate + CDP-diacylglycerol <=> 1-Phosphatidyl-1D-myo-inositol 3-phosphate + CMP (R13328, EC 2.7.8.-). Catalysed by phosphatidylinositol phosphate synthase: CUTER_06240.
myo-Inositol 4-phosphate => myo-Inositol. myo-Inositol 4-phosphate + H2O <=> myo-Inositol + Orthophosphate (R01186, EC 3.1.3.25). Catalysed by myo-inositol-1(or 4)-monophosphatase: suhB, CUTER_07135.
